A KEGG organism pathway
Organism: Paenibacillus bovis (Prokaryotes > Bacteria > Bacilli > Paenibacillus)
The steps and any description are KEGG's general ones. This genome's genes are matched to them by orthology.

Reaction sequence 1
1. D-Galactose <=> alpha-D-Galactose (R10619, EC 5.1.3.3). Catalysed by aldose 1-epimerase: AR543_12375, AR543_20825.
2. alpha-D-Galactose => alpha-D-Galactose 1-phosphate. ATP + alpha-D-Galactose <=> ADP + alpha-D-Galactose 1-phosphate (R01092, EC 2.7.1.6). Catalysed by galactokinase: AR543_15965, AR543_19525.
3. alpha-D-Galactose 1-phosphate + UDP-glucose <=> UDP-alpha-D-galactose + D-Glucose 1-phosphate. UDP-glucose + alpha-D-Galactose 1-phosphate <=> D-Glucose 1-phosphate + UDP-alpha-D-galactose (R00955, EC 2.7.7.12). Catalysed by UDPglucose--hexose-1-phosphate uridylyltransferase: AR543_19515.
4. UDP-alpha-D-galactose <=> UDP-glucose. UDP-glucose <=> UDP-alpha-D-galactose (R00291, EC 5.1.3.2). Catalysed by UDP-glucose 4-epimerase: AR543_19520.

Further reactions
D-Tagatose 6-phosphate <=> D-Tagatose 1,6-bisphosphate. D-Tagatose 6-phosphate + ATP <=> D-Tagatose 1,6-bisphosphate + ADP (R03236, EC 2.7.1.11, 2.7.1.144). Catalysed by 6-phosphofructokinase 1: AR543_10365; tagatose 6-phosphate kinase: AR543_22805.
D-Tagatose 6-phosphate <=> D-Tagatose 1,6-bisphosphate. CTP + D-Tagatose 6-phosphate <=> CDP + D-Tagatose 1,6-bisphosphate (R03237, EC 2.7.1.11). Catalysed by 6-phosphofructokinase 1: AR543_10365.
D-Tagatose 6-phosphate <=> D-Tagatose 1,6-bisphosphate. UTP + D-Tagatose 6-phosphate <=> UDP + D-Tagatose 1,6-bisphosphate (R03238, EC 2.7.1.11). Catalysed by 6-phosphofructokinase 1: AR543_10365.
D-Tagatose 6-phosphate <=> D-Tagatose 1,6-bisphosphate. ITP + D-Tagatose 6-phosphate <=> IDP + D-Tagatose 1,6-bisphosphate (R03239, EC 2.7.1.11). Catalysed by 6-phosphofructokinase 1: AR543_10365.
Lactose => alpha-D-Glucose + D-Galactose. Lactose + H2O <=> alpha-D-Glucose + D-Galactose (R01678, EC 3.2.1.23). Catalysed by beta-galactosidase: AR543_04040.
alpha-D-Glucose <=> alpha-D-Glucose 6-phosphate. ATP + alpha-D-Glucose <=> ADP + alpha-D-Glucose 6-phosphate (R01786, EC 2.7.1.2). Catalysed by glucokinase: AR543_05040, AR543_03595.
Galactan => D-Galactose. Galactan + H2O <=> D-Galactose + Galactan (R01105, EC 3.2.1.23). Catalysed by beta-galactosidase: AR543_04040; beta-galactosidase: AR543_10915, AR543_12715.
alpha-D-Galactosyl-(1->3)-1D-myo-inositol <=> D-Galactose + myo-Inositol. alpha-D-Galactosyl-(1->3)-1D-myo-inositol + H2O <=> myo-Inositol + D-Galactose (R01194, EC 3.2.1.22). Catalysed by alpha-galactosidase: AR543_05840, AR543_15810.
Raffinose => Sucrose. Raffinose + H2O <=> D-Galactose + Sucrose (R01103, EC 3.2.1.22). Catalysed by alpha-galactosidase: AR543_05840, AR543_15810.
Sucrose => D-Glucose + D-Fructose. Sucrose + H2O <=> D-Fructose + D-Glucose (R00801, EC 3.2.1.10, 3.2.1.20, 3.2.1.26). Catalysed by oligo-1,6-glucosidase: AR543_04215, AR543_16135, AR543_19360; alpha-glucosidase: AR543_05035; beta-fructofuranosidase: AR543_05815, AR543_09860.
Raffinose => Melibiose. Raffinose + H2O <=> Melibiose + D-Fructose (R02410, EC 3.2.1.26). Catalysed by beta-fructofuranosidase: AR543_05815, AR543_09860.
Melibiose => D-Galactose + D-Glucose. Melibiose + H2O <=> D-Galactose + D-Glucose (R01101, EC 3.2.1.22). Catalysed by alpha-galactosidase: AR543_05840, AR543_15810.
Stachyose => D-Galactose + Raffinose. Stachyose + H2O <=> Raffinose + D-Galactose (R03634, EC 3.2.1.22). Catalysed by alpha-galactosidase: AR543_05840, AR543_15810.
Stachyose => D-Gal alpha 1->6D-Gal alpha 1->6D-Glucose. Stachyose + H2O <=> D-Gal alpha 1->6D-Gal alpha 1->6D-Glucose + D-Fructose (R03635, EC 3.2.1.26). Catalysed by beta-fructofuranosidase: AR543_05815, AR543_09860.
D-Gal alpha 1->6D-Gal alpha 1->6D-Glucose => Melibiose + D-Galactose. D-Gal alpha 1->6D-Gal alpha 1->6D-Glucose + H2O <=> D-Galactose + Melibiose (R05549, EC 3.2.1.22). Catalysed by alpha-galactosidase: AR543_05840, AR543_15810.
D-Glucose 1-phosphate <=> UDP-glucose. UTP + D-Glucose 1-phosphate <=> Diphosphate + UDP-glucose (R00289, EC 2.7.7.9). Catalysed by UTP--glucose-1-phosphate uridylyltransferase: AR543_05110, AR543_22285, AR543_22290, AR543_21400.
D-Glucose 1-phosphate <=> alpha-D-Glucose 6-phosphate (R00959, EC 5.4.2.2). Catalysed by phosphoglucomutase: AR543_22610.
3-beta-D-Galactosyl-sn-glycerol <=> Glycerol + D-Galactose. 3-beta-D-Galactosyl-sn-glycerol + H2O <=> D-Galactose + Glycerol (R01104, EC 3.2.1.22). Catalysed by alpha-galactosidase: AR543_05840, AR543_15810.
Epimelibiose <=> D-Mannose + D-Galactose. Epimelibiose + H2O <=> D-Mannose + D-Galactose (R01329, EC 3.2.1.22). Catalysed by alpha-galactosidase: AR543_05840, AR543_15810.
Melibiitol <=> D-Sorbitol + D-Galactose. Melibiitol + H2O <=> D-Sorbitol + D-Galactose (R02926, EC 3.2.1.22). Catalysed by alpha-galactosidase: AR543_05840, AR543_15810.

Name of this pathway: Galactose metabolism - Paenibacillus bovis
KEGG pathway pbv00052
Class: Metabolism > Carbohydrate metabolism

Modules complete in this genome
Galactose degradation, Leloir pathway, galactose => alpha-D-glucose-1P (M00632)
UDP-Gal biosynthesis, Gal => UDP-Gal (M00554)
